Sulfur metabolism in Bradyrhizobium elkanii USDA 76
Subsystem of AGORA2 Bradyrhizobium elkanii USDA 76, a genome-scale metabolic model of Bradyrhizobium elkanii USDA 76, version 2.01. It holds 8 reactions and 26 genes.

- Menaquinol 8 + Phosphoadenosine phosphosulfate → 2 H+ + Menaquinone 8 + adenosine 3,5-bismonophosphate(4-) + Sulfite in the cytosol. Adenosine phosphosulfate reductase (Menaquinol) (EC 1.8.4.8), encoded by 398525.3.2441_12.peg or 398525.3.3281_12.peg.
- 5 H+ + 3 NADPH + Sulfite → 3 H2O + Hydrogen sulfide + 3 NADP+ in the cytosol. sulfite reductase (NADPH2) (EC 1.8.1.2), encoded by 398525.3.2439_14.peg.
- 2 Reduced glutathione + thiosulfate(2-) ⇌ Oxidized glutathione + Hydrogen sulfide + Sulfite in the cytosol. Thiosulfate thiol sulfurtransferase, encoded by g.32186.CDS.6433 or g.32186.CDS.3616 or g.32186.CDS.5375 or g.32186.CDS.3884.
- ATP + GTP + H2O + sulfate → 5-adenylyl sulfate(2-) + GDP + phosphate + Diphosphate in the cytosol. Sulfate adenyltransferase (EC 2.7.7.4), encoded by 398525.3.peg.2434 or 398525.3.peg.2435 or 398525.3.peg.3514 or 398525.3.peg.3515 or 398525.3.peg.3516.
- 2-Oxoglutarate + O2 + Taurine → Aminoacetaldehyde + CO2 + H+ + Sulfite + Succinate in the cytosol. Taurine dioxygenase (EC 1.14.11.17), encoded by g.32186.CDS.9137 or g.32186.CDS.1865 or g.32186.CDS.8655 or g.32186.CDS.3259 or g.32186.CDS.3417 or g.32186.CDS.5258.
- Reduced FMN + O2 + Taurine → Aminoacetaldehyde + FMN + H2O + H+ + Sulfite in the cytosol. FMN-dependent monooxygenase taurine, encoded by g.32186.CDS.1171 or g.32186.CDS.8605 or g.32186.CDS.3335.
- H2O + Phosphoadenosine phosphosulfate + Reduced thioredoxin → AMP + 2 H+ + phosphate + Sulfite + Oxidized thioredoxin in the cytosol. AMP,sulfite:thioredoxin-disulfide oxidoreductase(adenosine-5-phosphosulfate-forming) (EC 1.8.4.10), encoded by g.32186.CDS.2173 and (g.32186.CDS.3198 or g.32186.CDS.2173).
- H+ + NADPH + Oxidized thioredoxin ⇌ NADP+ + Reduced thioredoxin in the cytosol. Thioredoxin reductase (EC 1.8.1.9), encoded by g.32186.CDS.2351 or g.32186.CDS.781 or g.32186.CDS.7269.